# Glyoxylate and dicarboxylate metabolism - Dickeya dianthicola
KEGG pathway ddq00630
Organism: Dickeya dianthicola (Prokaryotes > Bacteria > Enterobacteria > Dickeya)
Projected from a reference pathway through KEGG orthologs, so not all of it need apply to this organism.
Class: Metabolism > Carbohydrate metabolism

Glyoxylate cycle (module M00012, complete in this genome):
(1) Acetyl-CoA + Oxaloacetate <=> Citrate. Citrate + CoA <=> Acetyl-CoA + H2O + Oxaloacetate (R00351, EC 2.3.3.1). Catalysed by citrate synthase: DDI_1053.
(2) Citrate <=> cis-Aconitate. Citrate <=> cis-Aconitate + H2O (R01325, EC 4.2.1.3). Catalysed by aconitate hydratase: DDI_2378; aconitate hydratase 2 / 2-methylisocitrate dehydratase: DDI_3519.
(3) cis-Aconitate <=> Isocitrate. Isocitrate <=> cis-Aconitate + H2O (R01900, EC 4.2.1.3). Catalysed by aconitate hydratase: DDI_2378; aconitate hydratase 2 / 2-methylisocitrate dehydratase: DDI_3519.
(4) Isocitrate => Glyoxylate. Isocitrate <=> Succinate + Glyoxylate (R00479, EC 4.1.3.1). Catalysed by isocitrate/methylisocitrate lyase: DDI_3805.
(5) Acetyl-CoA + Glyoxylate <=> (S)-Malate. (S)-Malate + CoA <=> Acetyl-CoA + H2O + Glyoxylate (R00472, EC 2.3.3.9). Catalysed by malate synthase: DDI_3806.
(6) (S)-Malate <=> Oxaloacetate. (S)-Malate + NAD+ <=> Oxaloacetate + NADH + H+ (R00342, EC 1.1.1.37). Catalysed by malate dehydrogenase: DDI_0434.

Further reactions:
2-Phosphoglycolate => Glycolate. 2-Phosphoglycolate + H2O <=> Glycolate + Orthophosphate (R01334, EC 3.1.3.18). Catalysed by phosphoglycolate phosphatase: DDI_3905, DDI_0821, DDI_4392.
Hydrogen peroxide => Oxygen. 2 Hydrogen peroxide <=> Oxygen + 2 H2O (R00009, EC 1.11.1.6). Catalysed by catalase: DDI_3153.
Glycine => L-Serine. 5,10-Methylenetetrahydrofolate + Glycine + H2O <=> Tetrahydrofolate + L-Serine (R00945, EC 2.1.2.1). Catalysed by glycine hydroxymethyltransferase: DDI_3009.
Hydroxypyruvate => D-Glycerate. D-Glycerate + NAD+ <=> Hydroxypyruvate + NADH + H+ (R01388, EC 1.1.1.81). Catalysed by glyoxylate/hydroxypyruvate/2-ketogluconate reductase: DDI_4352.
Hydroxypyruvate => D-Glycerate. D-Glycerate + NADP+ <=> Hydroxypyruvate + NADPH + H+ (R01392, EC 1.1.1.79, 1.1.1.81). Catalysed by glyoxylate/hydroxypyruvate/2-ketogluconate reductase: DDI_4352.
Glycine => Ammonia. Glycine + Tetrahydrofolate + NAD+ <=> 5,10-Methylenetetrahydrofolate + Ammonia + CO2 + NADH + H+ (R01221, EC 1.4.1.27). Catalysed by glycine cleavage system P protein (glycine dehydrogenase): DDI_0493; dihydrolipoyl dehydrogenase: DDI_3524; glycine cleavage system T protein (aminomethyltransferase): DDI_0491; glycine cleavage system H protein: DDI_0492.
Formate <=> CO2. Formate + NAD+ <=> H+ + CO2 + NADH (R00519, EC 1.17.1.9). Catalysed by formate dehydrogenase major subunit: DDI_2675; formate dehydrogenase iron-sulfur subunit: DDI_2674; formate dehydrogenase subunit gamma: DDI_2673.
Oxalyl-CoA => Formyl-CoA. Oxalyl-CoA <=> Formyl-CoA + CO2 (R01908, EC 4.1.1.8). Catalysed by oxalyl-CoA decarboxylase: DDI_4333.
Formyl-CoA => Oxalyl-CoA + Formate. Formyl-CoA + Oxalate <=> Formate + Oxalyl-CoA (R07290, EC 2.8.3.16). Catalysed by formyl-CoA transferase: DDI_4332, DDI_4330.
Glycolate <=> Glyoxylate. Glycolate + NADP+ <=> Glyoxylate + NADPH + H+ (R00465, EC 1.1.1.79). Catalysed by glyoxylate/hydroxypyruvate/2-ketogluconate reductase: DDI_4352.
L-Glutamate => L-Glutamine. ATP + L-Glutamate + Ammonia <=> ADP + Orthophosphate + L-Glutamine (R00253, EC 6.3.1.2). Catalysed by glutamine synthetase: DDI_4203.
Hydroxypyruvate <=> 2-Hydroxy-3-oxopropanoate (R01394, EC 5.3.1.22). Catalysed by hydroxypyruvate isomerase: DDI_2918.
D-Glycerate <=> 2-Hydroxy-3-oxopropanoate. D-Glycerate + NAD+ <=> 2-Hydroxy-3-oxopropanoate + NADH + H+ (R01745, EC 1.1.1.60). Catalysed by 2-hydroxy-3-oxopropionate reductase: DDI_3295.
D-Glycerate <=> 2-Hydroxy-3-oxopropanoate. D-Glycerate + NADP+ <=> 2-Hydroxy-3-oxopropanoate + NADPH + H+ (R01747, EC 1.1.1.60). Catalysed by 2-hydroxy-3-oxopropionate reductase: DDI_3295.
D-Glycerate => 2-Phospho-D-glycerate. D-Glycerate + ATP <=> 2-Phospho-D-glycerate + ADP (R08572, EC 2.7.1.165). Catalysed by glycerate 2-kinase: DDI_3294.
Acetate => Acetyl-CoA. ATP + Acetate + CoA <=> AMP + Diphosphate + Acetyl-CoA (R00235, EC 6.2.1.1). Catalysed by acetyl-CoA synthetase: DDI_0543.
4-Hydroxy-2-oxoglutarate <=> Pyruvate + Glyoxylate (R00470, EC 4.1.3.42). Catalysed by 2-dehydro-3-deoxyphosphogluconate aldolase / (4S)-4-hydroxy-2-oxoglutarate aldolase: DDI_1836.
N-Formylderivatives => Formate. N-Formyl-L-glutamate + H2O <=> Formate + L-Glutamate (R00525, EC 3.5.1.68). Catalysed by N-formylglutamate deformylase: DDI_2865.
N-Formylderivatives => Formate. 10-Formyltetrahydrofolate + H2O <=> Formate + Tetrahydrofolate (R00944, EC 3.5.1.10). Catalysed by formyltetrahydrofolate deformylase: DDI_1882.
meso-Tartaric acid <=> 2-Hydroxy-3-oxosuccinate. meso-Tartaric acid + NAD+ <=> 2-Hydroxy-3-oxosuccinate + NADH + H+ (R02545, EC 1.1.1.93). Catalysed by tartrate dehydrogenase/decarboxylase / D-malate dehydrogenase: DDI_0674.
(R,R)-Tartaric acid <=> 2-Hydroxy-3-oxosuccinate. (R,R)-Tartaric acid + NAD+ <=> 2-Hydroxy-3-oxosuccinate + NADH + H+ (R06180, EC 1.1.1.93). Catalysed by tartrate dehydrogenase/decarboxylase / D-malate dehydrogenase: DDI_0674.

Compounds on the reference map, across all species:
Oxygen; CO2; Ammonia; Pyruvate; Acetyl-CoA; L-Glutamate; 2-Oxoglutarate; Hydrogen peroxide; Acetate; Oxaloacetate; Glycine; Succinate; Glyoxylate; Formate; L-Glutamine; L-Serine; Succinyl-CoA; Propanoyl-CoA; Glycerone phosphate; Butanoyl-CoA; (S)-Malate; Citrate; Glycolate; Hydroxypyruvate; 3-Phospho-D-glycerate; Oxalate; D-Glycerate; Glycolaldehyde; Isocitrate; Oxalyl-CoA; Acetoacetyl-CoA; cis-Aconitate; meso-Tartaric acid; 2-Phospho-D-glycerate; (S)-Methylmalonyl-CoA; Formyl-CoA; Crotonoyl-CoA; Pentanoyl-CoA; (R,R)-Tartaric acid; Dihydroxyfumarate; 2-Phosphoglycolate; 4-Hydroxy-2-oxoglutarate; 2-Hydroxy-3-oxopropanoate; D-Ribulose 1,5-bisphosphate; (R)-Methylmalonyl-CoA; Ethylene glycol; Mesaconate; 3-Ethylmalate; 3-Oxalomalate; 3-Propylmalate; Formyl phosphate; 2-Hydroxy-3-oxoadipate; 2-Hydroxy-3-oxosuccinate; trans-2,3-Epoxysuccinate; (R)-3-Hydroxybutanoyl-CoA; L-threo-3-Methylaspartate; L-Malyl-CoA; L-erythro-3-Methylmalyl-CoA; 2-Methylfumaryl-CoA; N-Formylderivatives; (2S)-Ethylmalonyl-CoA; (2S)-Methylsuccinyl-CoA; (2R)-Ethylmalonyl-CoA; D-Ribulose 1-phosphate

Modules complete in this genome:
Glyoxylate cycle (M00012)
Glycine cleavage system (M00621)

Related pathways:
Glycolysis / Gluconeogenesis; Citrate cycle (TCA cycle); Pentose phosphate pathway; Ascorbate and aldarate metabolism; Fatty acid degradation; Purine metabolism; Alanine, aspartate and glutamate metabolism; Glycine, serine and threonine metabolism; Pyruvate metabolism; Carbon fixation by Calvin cycle; Vitamin B6 metabolism; Nitrogen metabolism
